One subsystem of 223184.29 (emmamglass/ProbioticsAndWomensHealth), a genome-scale metabolic model of Kocuria marina: 14 reactions and 14 genes.
The model file names no subsystems; reactions are grouped by the subsystem or pathway that their identifiers have in BiGG, VMH, KEGG or MetaCyc, so a group may be only a fragment of its pathway.
The model names genes by KEGG entries, such as kii:KocCE7_05960. These are probably homologs, not this organism's own genes.

1. 10-Formyltetrahydrofolate:L-methionyl-tRNA N-formyltransferase, EC 2.1.2.9
   10-Formyltetrahydrofolate + L-Methionyl-tRNA <=> N-Formylmethionyl-tRNA + H+ + Tetrahydrofolate  (cytosol)
   Genes: kii:KocCE7_05960 or tmr:Tmar_0918 or esi:Exig_1926

2. N2-Formyl-N1-(5-phospho-D-ribosyl)glycinamide formyltransferase, EC 2.1.2.2
   2 H+ + Tetrahydrofolate + N-Formyl-GAR <=> 5-10-Methenyltetrahydrofolate + GAR + H2O  (cytosol)
   Genes: kii:KocCE7_09665

3. Methenyltetrahydrofolate Cyclohydrolase, EC 3.5.4.9
   H+ + 10-Formyltetrahydrofolate <=> H2O + 5-10-Methenyltetrahydrofolate  (cytosol)
   Genes: pbk:Back11_04660 or kod:HBK84_09585

4. Methylenetetrahydrofolate Dehydrogenase (Nadp+), EC 1.5.1.5
   NADPH + 5-10-Methenyltetrahydrofolate <=> NADP + 5-10-Methylenetetrahydrofolate  (cytosol)
   Genes: pbk:Back11_04660 or kod:HBK84_09585

5. 5-Methyltetrahydrofolate:Nad+ Oxidoreductase, EC 1.5.1.20
   NADH + H+ + 5-10-Methylenetetrahydrofolate <=> 5-Methyltetrahydrofolate + NAD  (cytosol)
   Genes: kod:HBK84_11280 or bbar:RHAL1_02630

6. 5,10-methylenetetrahydrofolate reductase (FADH)-(NADP), EC 1.5.1.20
   NADPH + H+ + 5-10-Methylenetetrahydrofolate <=> NADP + 5-Methyltetrahydrofolate  (cytosol)
   Genes: kod:HBK84_11280 or bbar:RHAL1_02630

7. 5,6,7,8-Tetrahydrofolate:Nadp+ Oxidoreductase, EC 1.5.1.3
   Folate + 2 NADPH + 2 H+ <=> 2 NADP + Tetrahydrofolate  (cytosol)
   Genes: kii:KocCE7_02915

8. 5,6,7,8-tetrahydrofolate:NADP+ oxidoreductase, EC 1.5.1.3
   NADP + Tetrahydrofolate <=> NADPH + H+ + Dihydrofolate  (cytosol)
   Genes: kii:KocCE7_02915

9. Dihydrofolate:NAD+ oxidoreductase, EC 1.5.1.3
   NAD + Dihydrofolate <=> NADH + H+ + Folate  (cytosol)
   Genes: kii:KocCE7_02915

10. 5,6,7,8-Tetrahydrofolate:NAD+ oxidoreductase, EC 1.5.1.3
   2 NAD + Tetrahydrofolate <=> 2 NADH + 2 H+ + Folate  (cytosol)
   Genes: kii:KocCE7_02915

11. Dihydrofolate:NADP+ oxidoreductase, EC 1.5.1.3
   NADP + Dihydrofolate <=> NADPH + H+ + Folate  (cytosol)
   Genes: kii:KocCE7_02915

12. 5,6,7,8-Tetrahydrofolate:NAD+ oxidoreductase, EC 1.5.1.3
   NADH + H+ + Dihydrofolate <=> NAD + Tetrahydrofolate  (cytosol)
   Genes: kii:KocCE7_02915

13. RXN-6321, EC 2.1.2.10
   5-Formyltetrahydrofolate + H+ => H2O + 5-10-Methenyltetrahydrofolate  (cytosol)
   Genes: kii:KocCE7_03065 or naj:B1756_10535

14. 5-Formyltetrahydrofolate Cyclo-Ligase, EC 6.3.3.2
   ATP + 5-Formyltetrahydrofolate => ADP + Phosphate + 5-10-Methenyltetrahydrofolate  (cytosol)
   Genes: lpil:LIP_0154 or kod:HBK84_03730 or thep:DYI95_002260

Genes: kii:KocCE7_05960, tmr:Tmar_0918, esi:Exig_1926, kii:KocCE7_09665, pbk:Back11_04660, kod:HBK84_09585, kii:KocCE7_03065, naj:B1756_10535, kod:HBK84_11280, bbar:RHAL1_02630, kii:KocCE7_02915, lpil:LIP_0154, kod:HBK84_03730, thep:DYI95_002260

Subsystem: One carbon pool by folate